Cysteine and methionine metabolism - Caenibius tardaugens
KEGG pathway ntd00270
Organism: Caenibius tardaugens (Prokaryotes > Bacteria > Alphaproteobacteria > Caenibius)
Derived from the reference map by orthology, which does not show that the pathway is active here.
Class: Metabolism > Amino acid metabolism

Cysteine and methionine are sulfur-containing amino acids. Cysteine is synthesized from serine through different pathways in different organism groups. In bacteria and plants, cysteine is converted from serine (via acetylserine) by transfer of hydrogen sulfide. In animals, methionine-derived homocysteine is used as sulfur source and its condensation product with serine (cystathionine) is converted to cysteine. Cysteine is metabolized to pyruvate in multiple routes. Methionine is an essential amino acid, which animals cannot synthesize. In bacteria and plants, methionine is synthesized from aspartate. S-Adenosylmethionine (SAM), synthesized from methionine and ATP, is a methyl group donor in many important transfer reactions including DNA methylation for regulation of gene expression. SAM may also be used to regenerate methionine in the methionine salvage pathway.

[Methionine biosynthesis, aspartate => homoserine => methionine (module M00017, complete in this genome)]
1) L-Aspartate => 4-Phospho-L-aspartate. ATP + L-Aspartate <=> ADP + 4-Phospho-L-aspartate (R00480, EC 2.7.2.4). Catalysed by aspartate kinase: EGO55_15935.
2) 4-Phospho-L-aspartate => L-Aspartate 4-semialdehyde. L-Aspartate 4-semialdehyde + Orthophosphate + NADP+ <=> 4-Phospho-L-aspartate + NADPH + H+ (R02291, EC 1.2.1.11). Catalysed by aspartate-semialdehyde dehydrogenase: EGO55_01375.
3) L-Aspartate 4-semialdehyde <=> L-Homoserine. L-Homoserine + NAD+ <=> L-Aspartate 4-semialdehyde + NADH + H+ (R01773, EC 1.1.1.3). Catalysed by homoserine dehydrogenase: EGO55_08055. Alternatively: L-Homoserine + NADP+ <=> L-Aspartate 4-semialdehyde + NADPH + H+ (R01775, EC 1.1.1.3). Catalysed by homoserine dehydrogenase: EGO55_08055.
4) L-Homoserine <=> O-Succinyl-L-homoserine. Succinyl-CoA + L-Homoserine <=> CoA + O-Succinyl-L-homoserine (R01777, EC 2.3.1.46). Catalysed by homoserine O-acetyltransferase/O-succinyltransferase: EGO55_10785.
5) O-Succinyl-L-homoserine => L-Cystathionine. O-Succinyl-L-homoserine + L-Cysteine <=> L-Cystathionine + Succinate (R03260, EC 2.5.1.48). Catalysed by cystathionine gamma-synthase: metB (EGO55_02925), metB (EGO55_10480).
6) From the product of step 3: L-Homoserine => O-Phospho-L-homoserine. Reaction R01771. No gene is listed for this step.
7) O-Phospho-L-homoserine => L-Cystathionine. Reaction R13363. No gene is listed for this step.
8) L-Cystathionine => L-Homocysteine. L-Cystathionine + H2O <=> L-Homocysteine + Ammonia + Pyruvate (R01286, EC 4.4.1.13). Catalysed by cysteine-S-conjugate beta-lyase: metC (EGO55_13380).
9) L-Homocysteine => L-Methionine. 5-Methyltetrahydrofolate + L-Homocysteine <=> Tetrahydrofolate + L-Methionine (R00946, EC 2.1.1.13). Catalysed by 5-methyltetrahydrofolate--homocysteine methyltransferase: EGO55_09635, metH (EGO55_09645).

[Cysteine biosynthesis, serine => cysteine (module M00021, complete in this genome)]
1) L-Serine <=> O-Acetyl-L-serine. L-Serine + Acetyl-CoA <=> O-Acetyl-L-serine + CoA (R00586, EC 2.3.1.30). Catalysed by serine O-acetyltransferase: EGO55_10135, EGO55_16510.
2) O-Acetyl-L-serine + Hydrogen sulfide => L-Cysteine. O-Acetyl-L-serine + Hydrogen sulfide <=> L-Cysteine + Acetate (R00897, EC 2.5.1.47). Catalysed by cysteine synthase: EGO55_13195, cysK (EGO55_16600), cysK (EGO55_19205).

[Methionine degradation (module M00035, partly present)]
1) L-Methionine => S-Adenosyl-L-methionine. Orthophosphate + Diphosphate + S-Adenosyl-L-methionine <=> ATP + L-Methionine + H2O (R00177, EC 2.5.1.6). Catalysed by S-adenosylmethionine synthetase: EGO55_02150.
2) S-Adenosyl-L-methionine => S-Adenosyl-L-homocysteine. Reaction R04858. No gene is listed for this step.
3) S-Adenosyl-L-homocysteine => L-Homocysteine. S-Adenosyl-L-homocysteine + H2O <=> Adenosine + L-Homocysteine (R00192, EC 3.13.2.1). Catalysed by adenosylhomocysteinase: EGO55_01905.
4) L-Serine + L-Homocysteine => L-Cystathionine. Reaction R01290. No gene is listed for this step.

[Further reactions]
- 5'-Methylthioadenosine => S-Methyl-5-thio-D-ribose 1-phosphate. 5'-Methylthioadenosine + Orthophosphate <=> Adenine + S-Methyl-5-thio-D-ribose 1-phosphate (R01402, EC 2.4.2.28). Catalysed by 5'-methylthioadenosine phosphorylase: mtnP (EGO55_12980); purine-nucleoside/S-methyl-5'-thioadenosine phosphorylase / adenosine deaminase: pgeF (EGO55_08150).
- Methanethiol => L-Methionine. O-Acetyl-L-homoserine + Methanethiol <=> L-Methionine + Acetate (R00651, EC 2.5.1.49). Catalysed by O-acetylhomoserine (thiol)-lyase: EGO55_00130.
- L-Homoserine => O-Acetyl-L-homoserine. Acetyl-CoA + L-Homoserine <=> CoA + O-Acetyl-L-homoserine (R01776, EC 2.3.1.31). Catalysed by homoserine O-acetyltransferase/O-succinyltransferase: EGO55_10785.
- O-Acetyl-L-homoserine => L-Homocysteine. O-Acetyl-L-homoserine + Hydrogen sulfide <=> L-Homocysteine + Acetate (R01287, EC 2.5.1.49). Catalysed by O-acetylhomoserine (thiol)-lyase: EGO55_00130.
- O-Acetyl-L-homoserine => L-Homocysteine. O-Acetyl-L-homoserine + Thiosulfate + Thioredoxin + H+ <=> L-Homocysteine + Sulfite + Thioredoxin disulfide + Acetate (R02026). Catalysed by cystathionine gamma-synthase: metB; O-acetylhomoserine (thiol)-lyase: EGO55_00130.
- O-Acetyl-L-homoserine => L-Cystathionine. O-Acetyl-L-homoserine + L-Cysteine <=> L-Cystathionine + Acetate (R03217, EC 2.5.1.48). Catalysed by cystathionine gamma-synthase: metB.
- O-Succinyl-L-homoserine => 2-Oxobutanoate. O-Succinyl-L-homoserine + H2O <=> 2-Oxobutanoate + Succinate + Ammonia (R00999, EC 2.5.1.48). Catalysed by cystathionine gamma-synthase: metB.
- 2-Oxobutanoate <=> (S)-2-Aminobutanoate. (S)-2-Aminobutanoate + 2-Oxoglutarate <=> 2-Oxobutanoate + L-Glutamate (R10991, EC 2.6.1.42). Catalysed by branched-chain amino acid aminotransferase: EGO55_01240.
- (S)-2-Aminobutanoate => gamma-L-Glutamyl-L-2-aminobutyrate. ATP + L-Glutamate + (S)-2-Aminobutanoate <=> ADP + Orthophosphate + gamma-L-Glutamyl-L-2-aminobutyrate (R10993, EC 6.3.2.2). Catalysed by glutamate---cysteine ligase: EGO55_15105.
- O-Succinyl-L-homoserine => L-Homocysteine. O-Succinyl-L-homoserine + Hydrogen sulfide <=> L-Homocysteine + Succinate (R01288, EC 2.5.1.48, 2.5.1.-). Catalysed by cystathionine gamma-synthase: metB; O-succinylhomoserine sulfhydrylase: EGO55_01205.
- L-Cysteine <=> Pyruvate. L-Cysteine + H2O <=> Hydrogen sulfide + Pyruvate + Ammonia (R00782, EC 4.4.1.13). Catalysed by cysteine-S-conjugate beta-lyase: metC.
- 3-Sulfino-L-alanine => 3-Sulfinylpyruvate. 3-Sulfino-L-alanine + 2-Oxoglutarate <=> 3-Sulfinylpyruvate + L-Glutamate (R02619, EC 2.6.1.1). Catalysed by aspartate aminotransferase: EGO55_09690.
- Mercaptopyruvate => Pyruvate. Mercaptopyruvate + Thioredoxin <=> Hydrogen sulfide + Pyruvate + Thioredoxin disulfide (R03105, EC 2.8.1.2). Catalysed by thiosulfate/3-mercaptopyruvate sulfurtransferase: EGO55_01650.
- L-Cysteine <=> Mercaptopyruvate. L-Cysteine + 2-Oxoglutarate <=> Mercaptopyruvate + Glutamate (R00896, EC 2.6.1.1). Catalysed by aspartate aminotransferase: EGO55_09690.
- L-Cysteate <=> 3-Sulfopyruvate. L-Cysteate + 2-Oxoglutarate <=> 3-Sulfopyruvate + L-Glutamate (R02433, EC 2.6.1.1). Catalysed by aspartate aminotransferase: EGO55_09690.
- L-Cystine => Thiocysteine. L-Cystine + H2O <=> Pyruvate + Ammonia + Thiocysteine (R02408, EC 4.4.1.13). Catalysed by cysteine-S-conjugate beta-lyase: metC.
- O-Phospho-L-serine <=> 3-Phosphonooxypyruvate. O-Phospho-L-serine + 2-Oxoglutarate <=> 3-Phosphonooxypyruvate + L-Glutamate (R04173, EC 2.6.1.52). Catalysed by phosphoserine aminotransferase: EGO55_14755.
- 3-Phosphonooxypyruvate <=> 3-Phospho-D-glycerate. 3-Phospho-D-glycerate + NAD+ <=> 3-Phosphonooxypyruvate + NADH + H+ (R01513, EC 1.1.1.95). Catalysed by D-3-phosphoglycerate dehydrogenase / 2-oxoglutarate reductase: EGO55_14760.
- O-Phospho-L-serine => L-Cysteine. O-Phospho-L-serine + Hydrogen sulfide <=> L-Cysteine + Orthophosphate (R07274, EC 2.5.1.47). Catalysed by cysteine synthase: EGO55_13195, cysK.
- (2R)-3-Sulfolactate <=> 3-Sulfopyruvate. (2R)-3-Sulfolactate + NAD+ <=> 3-Sulfopyruvate + NADH + H+ (R07136, EC 1.1.1.37). Catalysed by malate dehydrogenase: mdh (EGO55_00970).

[Compounds on the reference map, across all species]
S-Adenosyl-L-methionine; S-Adenosyl-L-homocysteine; Pyruvate; L-Alanine; L-Aspartate; Glutathione; Sulfate; L-Serine; L-Methionine; Sulfite; L-Cysteine; 2-Oxobutanoate; L-Homocysteine; 5'-Methylthioadenosine; 3-Phospho-D-glycerate; L-Homoserine; Hydrogen sulfide; Methanethiol; L-Aspartate 4-semialdehyde; L-Cystine; L-Cysteate; 3-Sulfino-L-alanine; D-Cysteine; Mercaptopyruvate; O-Acetyl-L-serine; O-Phospho-L-serine; O-Acetyl-L-homoserine; O-Phospho-L-homoserine; O-Succinyl-L-homoserine; S-Adenosylmethioninamine; 4-Methylthio-2-oxobutanoic acid; 1-Aminocyclopropane-1-carboxylate; L-Homocystine; Thiocysteine; Dehydroalanine; L-Cystathionine; (S)-2-Aminobutanoate; L-Methionine S-oxide; 4-Phospho-L-aspartate; 5-Methylthio-D-ribose; N-Formylmethionine; 3-Phosphonooxypyruvate; S-Inosyl-L-homocysteine; S-Ribosyl-L-homocysteine; S-Methyl-5-thio-D-ribose 1-phosphate; S-Methyl-5-thio-D-ribulose 1-phosphate; Nicotianamine; Aminoacyl-L-methionine; S-Glutathionyl-L-cysteine; 3-Sulfinylpyruvate; 3-Sulfopyruvate; 3-Mercaptolactate; S-Sulfo-L-cysteine; Ethylene; 3-(Methylthio)propanoate; Sulfur dioxide; 1-Deoxy-D-xylulose 5-phosphate; HSO3-; (S)-3-Sulfolactate; (2R)-3-Sulfolactate; 1,2-Dihydroxy-5-(methylthio)pent-1-en-3-one; 2,3-Diketo-5-methylthiopentyl-1-phosphate; 2-Hydroxy-3-keto-5-methylthiopentenyl-1-phosphate; N-Acyl-L-homoserine lactone; 5'-S-Methyl-5'-thioinosine; gamma-L-Glutamyl-L-2-aminobutyrate; Ophthalmate; S-Methyl-1-thio-D-xylulose 5-phosphate

[Modules complete in this genome]
- Cysteine biosynthesis, serine => cysteine (M00021)
- Methionine biosynthesis, aspartate => homoserine => methionine (M00017)

[Related pathways]
- Glycolysis / Gluconeogenesis; Alanine, aspartate and glutamate metabolism; Glycine, serine and threonine metabolism; Valine, leucine and isoleucine biosynthesis; Taurine and hypotaurine metabolism; Glutathione metabolism; Pyruvate metabolism; Propanoate metabolism; Pantothenate and CoA biosynthesis; Terpenoid backbone biosynthesis; Sulfur metabolism
